# Lipid metabolism > fatty acid metabolism > acetyl-CoA generation > plastidial pyruvate dehydrogenase complex

Organism: Zea mays
Source: MapMan bin assignment (MapMan store resource 537)

Lipid metabolism > fatty acid metabolism > acetyl-CoA generation > plastidial pyruvate dehydrogenase complex > E1 pyruvate dehydrogenase subcomplex (3):
- LOC100272834 (Pyruvate dehydrogenase E1 component subunit alpha-3 chloroplastic)
- LOC100282233 (uncharacterized LOC100282233)
- LOC100284103 (pyruvate dehydrogenase E1 component subunit beta)

Lipid metabolism > fatty acid metabolism > acetyl-CoA generation > plastidial pyruvate dehydrogenase complex > dihydrolipoamide acetyltransferase component E2 (5):
LOC100274483 LOC100272519 LOC100192900 LOC100279373 LOC100285796

Lipid metabolism > fatty acid metabolism > acetyl-CoA generation > plastidial pyruvate dehydrogenase complex > dihydrolipoamide dehydrogenase component E3 (1):
- LOC100383599 (uncharacterized LOC100383599)

Identifier: 5.1.2.2
Parent bin: Lipid metabolism > fatty acid metabolism > acetyl-CoA generation
Child terms with annotated genes: Lipid metabolism > fatty acid metabolism > acetyl-CoA generation > plastidial pyruvate dehydrogenase complex > E1 pyruvate dehydrogenase subcomplex (3); Lipid metabolism > fatty acid metabolism > acetyl-CoA generation > plastidial pyruvate dehydrogenase complex > dihydrolipoamide acetyltransferase component E2 (5); Lipid metabolism > fatty acid metabolism > acetyl-CoA generation > plastidial pyruvate dehydrogenase complex > dihydrolipoamide dehydrogenase component E3 (1)
